A KEGG organism pathway
Organism: Bos taurus (cow) (Eukaryotes > Animals > Mammals > Artiodactyla)
Genes are placed on KEGG's reference pathway by orthology. The organism may not use every step.

## Interactions and regulation (reference wiring, genes placed by orthology)
  DNAJB1 inhibits DNAJC3.
  DNAJC3 inhibits EIF2AK2.
  EIF2AK2 phosphorylates EIF2S1.
  TRIM25 activates RIGI by ubiquitination.
  RIGI activates MAVS.
  MAVS indirectly activates CHUK/IKBKB/IKBKG.
  MAVS activates TRAF3.
  CHUK/IKBKB/IKBKG phosphorylates NFKBIB/NFKBIA.
  NFKBIB/NFKBIA dissociates from NFKB1/RELA.
  NFKB1/RELA induces expression of IL1A/IL1B, IL6, IL12A/IL12B, TNF, CXCL8, CCL2, CCL5, CXCL10, ICAM1, IFNAC group (IFNAC, IFNA16, IFNAA, IFNAH, IFNAD, IFNAG, INFAF, 523244 [IFNA], 517108 [IFNA], 618947 [IFNA], 787343 [IFNA], 100335490 [IFNA], 783912 [IFNA], 617556 [IFNA], 132345931 [IFNA]) and IFNB1 group (IFNB1, IFNB3, 525550 [IFNB], 517016 [IFNB], 784525 [IFNB], 100848709 [IFNB], 616977 [IFNB], 112441480 [IFNB], 112447877 [IFNB], 112447878 [IFNB], 112447879 [IFNB], 112447880 [IFNB], 112441471 [IFNB]).
  TRAF3 activates the complex of TBK1 + IKBKE.
  The complex of TBK1 + IKBKE activates IRF3 by phosphorylation.
  IRF3 induces expression of IFNAC group and IFNB1 group.
  TLR4 activates TICAM1.
  TICAM1 indirectly activates CHUK/IKBKB/IKBKG.
  TLR7 activates MYD88.
  MYD88 activates IRAK4.
  IRAK4 activates CHUK/IKBKB and CHUK.
  CHUK is linked to IRF7 (relation type not given).
  IRF7 induces expression of IFNAC group and IFNB1 group.
  CHUK/IKBKB phosphorylates NFKBIB/NFKBIA.
  TLR3 activates TICAM1.
  IFIH1 activates MAVS.
  CALCOCO2 inhibits TBK1.
  IFNAC group activates IFNAR1/IFNAR2.
  IFNAR1/IFNAR2 binds JAK1/TYK2.
  JAK1/TYK2 activates STAT1/STAT2 by phosphorylation.
  STAT1/STAT2 binds IRF9.
  IRF9 induces expression of MX1/MX2, OAS1Y group (OAS1Y, OAS2, OAS1X, OAS1Z), ADAR and PML.
  IFNB1 group activates IFNAR1/IFNAR2.
  IFNG activates IFNGR1/IFNGR2.
  IFNGR1/IFNGR2 binds JAK1/JAK2.
  JAK1/JAK2 activates STAT1 by phosphorylation.
  SOCS3 inhibits STAT1/STAT2.
  TNFSF10 activates 784541 [TNFRSF10A_B]/104968444 [TNFRSF10A_B].
  784541 [TNFRSF10A_B]/104968444 [TNFRSF10A_B] activates the complex of FADD + TRADD.
  The complex of FADD + TRADD activates CASP8.
  CASP8 activates BID and CASP3.
  BID activates BAX and BAK1.
  BAK1 activates CYCS group (CYCS, CYCT, 100847700 [CYC], 100847304 [CYC], 112447733 [CYC]).
  CYCS group activates CASP9.
  CASP9 activates CASP3.
  BAX activates CYCS group.
  CASP1 indirectly activates IL1B, IL18 and IL33.
  PIK3R2 group (PIK3R2, PIK3R3, PIK3R1, PIK3CA, PIK3CB, PIK3CD) activates Phosphatidylinositol-3,4,5-trisphosphate.
  Phosphatidylinositol-3,4,5-trisphosphate activates AKT2/AKT1/AKT3.
  CIITA induces expression of DSB group (DSB, BOLA-DMA, BOLA-DMB, BOLA-DOB, BOLA-DQA5, BOLA-DQB, BOLA-DYB, BOLA-DQA2, BOLA-DRB3, BOLA-DOA, BOLA-DRA, BOLA-DQB1, 100848815 [MHC2], BOLA-DYA, BOLA-DRB2).
  FASLG activates FAS.
  FAS activates the complex of FADD + TRADD.
  RSAD2 inhibits FDPS.
  APAF1 activates CASP9.
  PRKCA indirectly activates RAF1.
  RAF1 activates MAP2K1/MAP2K2/101905399 [MAP2K1] by phosphorylation.
  MAP2K1/MAP2K2/101905399 [MAP2K1] activates MAPK1/MAPK3 by phosphorylation.

## Genes
  TPSB2 (281545): tryptase beta-2 precursor [K01340; EC 3.4.21.59]
  786948: tryptase-2-like precursor [K01340; EC 3.4.21.59]
  PLG (280897): plasminogen precursor [K01315; EC 3.4.21.7]
  PRSS2 (282603): anionic trypsin precursor [K01312; EC 3.4.21.4]
  PRSS1 (780933): serine protease 1 precursor [K01312; EC 3.4.21.4]
  615026: serine protease 1 [K01312; EC 3.4.21.4]
  TMPRSS2 (511037): transmembrane protease serine 2 [K09633; EC 3.4.21.122]
  TMPRSS4 (513343): transmembrane protease serine 4 [K09635; EC 3.4.21.-]
  TMPRSS11D (521615): transmembrane protease serine 11D isoform X3 [K09641; EC 3.4.21.-]
  PRKCB (282325): protein kinase C beta type [K19662; EC 2.7.11.13]
  OAS1Y (654488): 2'-5'-oligoadenylate synthase 1 [K14216; EC 2.7.7.84]
  OAS2 (529660): 2'-5'-oligoadenylate synthase 2 [K14216; EC 2.7.7.84]
  OAS1X (347699): 2',5'-oligoadenylate synthetase 1, 40/46kDa [K14216; EC 2.7.7.84]
  OAS1Z (519922): 2',5'-oligoadenylate synthetase 1 [K14216; EC 2.7.7.84]
  RNASEL (100048947): 2-5A-dependent ribonuclease [K01165]
  DNAJB1 (538426): dnaJ homolog subfamily B member 1 [K09507]
  DNAJC3 (286770): dnaJ homolog subfamily C member 3 precursor [K09523]
  EIF2AK2 (347700): interferon-induced, double-stranded RNA-activated protein kinase [K16195; EC 2.7.11.1]
  EIF2S1 (327694): eukaryotic translation initiation factor 2 subunit 1 [K03237]
  TRIM25 (510923): E3 ubiquitin/ISG15 ligase TRIM25 [K10652; EC 2.3.2.27]
  RIGI (504760): antiviral innate immune response receptor RIG-I isoform X1 [K12646; EC 5.6.2.6]
  IFIH1 (535490): interferon-induced helicase C domain-containing protein 1 [K12647; EC 5.6.2.6]
  NLRX1 (539974): NLR family member X1 [K12653]
  MAVS (618508): mitochondrial antiviral-signaling protein [K12648]
  CHUK (281073): inhibitor of nuclear factor kappa-B kinase subunit alpha [K04467; EC 2.7.11.10]
  IKBKB (281854): inhibitor of nuclear factor kappa-B kinase subunit beta [K07209; EC 2.7.11.10]
  IKBKG (281855): NF-kappa-B essential modulator [K07210]
  NFKBIB (525408): NF-kappa-B inhibitor beta [K02581]
  NFKBIA (282291): NF-kappa-B inhibitor alpha [K04734]
  NFKB1 (616115): nuclear factor NF-kappa-B p105 subunit [K02580]
  RELA (508233): transcription factor p65 [K04735]
  CALCOCO2 (281942): calcium-binding and coiled-coil domain-containing protein 2 [K21348]
  TLR3 (281535): toll-like receptor 3 precursor [K05401]
  TICAM1 (510427): TIR domain-containing adapter molecule 1 [K05842]
  TRAF3 (506182): TNF receptor-associated factor 3 [K03174]
  TBK1 (533141): serine/threonine-protein kinase TBK1 [K05410; EC 2.7.11.10]
  IKBKE (533216): inhibitor of nuclear factor kappa-B kinase subunit epsilon [K07211; EC 2.7.11.10]
  IRF3 (516979): interferon regulatory factor 3 [K05411]
  CREBBP (505453): CREB-binding protein [K04498; EC 2.3.1.48]
  EP300 (112446776): histone acetyltransferase p300 [K04498; EC 2.3.1.48]
  TLR4 (281536): toll-like receptor 4 precursor [K10160]
  TLR7 (493686): toll-like receptor 7 [K05404]
  MYD88 (444881): myeloid differentiation primary response protein MyD88 [K04729]
  IRAK4 (533692): interleukin-1 receptor-associated kinase 4 [K04733; EC 2.7.11.1]
  IRF7 (100125591): interferon regulatory factor 7 [K09447]
  IL1A (281250): interleukin-1 alpha precursor [K04383]
  IL1B (281251): interleukin-1 beta precursor [K04519]
  IL6 (280826): interleukin-6 precursor [K05405]
  IL12A (281856): interleukin-12 subunit alpha precursor [K05406]
  IL12B (281857): interleukin-12 subunit beta precursor [K05425]
  TNF (280943): tumor necrosis factor [K03156]
  CXCL8 (280828): interleukin-8 precursor [K10030]
  CCL2 (281043): C-C motif chemokine 2 precursor [K14624]
  CCL5 (327712): C-C motif chemokine 5 precursor [K12499]
  CXCL10 (615107): C-X-C motif chemokine 10 precursor [K12671]
  ICAM1 (281839): intercellular adhesion molecule 1 precursor [K06490]
  IFNAC (281236): interferon alpha-C precursor [K05414]
  IFNA16 (510726): interferon alpha-H [K05414]
  523244: interferon alpha [K05414]
  517108: interferon alpha [K05414]
  618947: interferon alpha [K05414]
  787343: interferon alpha [K05414]
  IFNAA (515951): interferon alpha-A precursor [K05414]
  IFNAH (100329207): interferon alpha-H precursor [K05414]
  100335490: interferon alpha [K05414]
  IFNAD (100329204): interferon alpha-D [K05414]
  IFNAG (100329206): interferon alpha-G precursor [K05414]
  INFAF (100329210): interferon alpha-F precursor [K05414]
  783912: interferon alpha [K05414]
  617556: interferon alpha [K05414]
  132345931: interferon alpha [K05414]
  IFNB1 (281845): interferon beta precursor [K05415]
  525550: interferon beta [K05415]
  517016: interferon beta [K05415]
  784525: interferon beta [K05415]
  IFNB3 (618946): interferon beta-3 precursor [K05415]
  100848709: interferon beta [K05415]
  616977: interferon beta [K05415]
  112441480: interferon beta [K05415]
  112447877: interferon beta [K05415]
  112447878: interferon beta [K05415]
  112447879: interferon beta [K05415]
  112447880: interferon beta [K05415]
  112441471: interferon beta [K05415]
  IFNAR1 (282257): interferon alpha/beta receptor 1 precursor [K05130]
  IFNAR2 (282258): interferon alpha/beta receptor 2 precursor [K05131]
  JAK1 (537201): tyrosine-protein kinase JAK1 [K11217; EC 2.7.10.2]
  TYK2 (512484): non-receptor tyrosine-protein kinase TYK2 [K11219; EC 2.7.10.2]
  SOCS3 (282081): suppressor of cytokine signaling 3 [K04696]
  STAT1 (510814): signal transducer and activator of transcription 1-alpha/beta [K11220]
  STAT2 (511023): signal transducer and activator of transcription 2 [K11221]
  IRF9 (509855): interferon regulatory factor 9 [K04693]
  MX1 (280872): interferon-induced GTP-binding protein Mx1 [K14754]
  MX2 (280873): interferon-induced GTP-binding protein Mx2 [K14754]
  ADAR (505134): double-stranded RNA-specific adenosine deaminase isoform X2 [K12968; EC 3.5.4.37]
  PML (100138545): protein PML [K10054; EC 2.3.2.-]
  IFNG (281237): interferon gamma precursor [K04687]
  IFNGR1 (508619): interferon gamma receptor 1 precursor [K05132]
  IFNGR2 (514889): interferon gamma receptor 2 isoform X1 [K05133]
  JAK2 (525246): tyrosine-protein kinase JAK2 isoform X1 [K04447; EC 2.7.10.2]
  CIITA (508720): MHC class II transactivator isoform X1 [K08060; EC 2.7.11.1]
  BOLA-DMA (282490): HLA class II histocompatibility antigen, DM alpha chain precursor [K06752]
  BOLA-DMB (282491): major histocompatibility complex, class II, DM beta precursor [K06752]
  BOLA-DOB (282493): HLA class II histocompatibility antigen, DO beta chain precursor [K06752]
  BOLA-DQA5 (282494): major histocompatibility complex, class II, DQ alpha 5 precursor [K06752]
  BOLA-DQB (282495): major histocompatibility complex, class II, DQ beta precursor [K06752]
  BOLA-DYB (282498): major histocompatibility complex, class II, DY beta precursor [K06752]
  BOLA-DQA2 (282535): major histocompatibility complex, class II, DQ alpha 2 [K06752]
  BOLA-DRB3 (282530): major histocompatibility complex, class II, DRB3 [K06752]
  BOLA-DOA (525727): HLA class II histocompatibility antigen, DO alpha chain precursor [K06752]
  BOLA-DRA (506214): major histocompatibility complex, class II, DR alpha precursor [K06752]
  BOLA-DQB1 (539241): boLa class II histocompatibility antigen, DQB*0101 beta chain precursor [K06752]
  100848815: SLA class II histocompatibility antigen, DQ haplotype D alpha chain-like precursor [K06752]
  BOLA-DYA (282497): major histocompatibility complex, class II, DY alpha precursor [K06752]
  DSB (618722): MHC class II antigen DS beta [K06752]
  BOLA-DRB2 (538700): HLA class II histocompatibility antigen, DR beta 5 chain isoform X3 [K06752]
  NLRP3 (538639): NACHT, LRR and PYD domains-containing protein 3 [K12800]
  PYCARD (282846): apoptosis-associated speck-like protein containing a CARD [K12799]
  CASP1 (514214): caspase-1 isoform X1 [K01370; EC 3.4.22.36]
  IL18 (281249): interleukin-18 [K05482]
  IL33 (507054): interleukin-33 [K12967]
  PIK3R2 (282308): phosphatidylinositol 3-kinase regulatory subunit beta [K02649]
  PIK3R3 (286865): phosphatidylinositol 3-kinase regulatory subunit gamma [K02649]
  PIK3R1 (282307): phosphatidylinositol 3-kinase regulatory subunit alpha [K02649]
  PIK3CA (282306): phosphatidylinositol 4,5-bisphosphate 3-kinase catalytic subunit alpha isoform [K00922; EC 2.7.1.153]
  PIK3CB (517948): phosphatidylinositol 4,5-bisphosphate 3-kinase catalytic subunit beta isoform [K00922; EC 2.7.1.153]
  PIK3CD (504531): phosphatidylinositol 4,5-bisphosphate 3-kinase catalytic subunit delta isoform [K00922; EC 2.7.1.153]
  AKT2 (534923): RAC-beta serine/threonine-protein kinase [K04456; EC 2.7.11.1]
  AKT1 (280991): RAC-alpha serine/threonine-protein kinase [K04456; EC 2.7.11.1]
  AKT3 (100137872): RAC-gamma serine/threonine-protein kinase [K04456; EC 2.7.11.1]
  CCND3 (540547): G1/S-specific cyclin-D3 [K10152]
  CDK4 (510618): cyclin-dependent kinase 4 [K02089; EC 2.7.11.22]
  CDK6 (511754): cyclin-dependent kinase 6 [K02091; EC 2.7.11.22]
  TNFSF10 (507215): tumor necrosis factor ligand superfamily member 10 [K04721]
  784541: tumor necrosis factor receptor superfamily member 10A isoform X1 [K04722]
  104968444: tumor necrosis factor receptor superfamily member 10C [K04722]
  FASLG (407111): tumor necrosis factor ligand superfamily member 6 [K04389]
  FAS (282488): tumor necrosis factor receptor superfamily member 6 precursor [K04390]
  TNFRSF1A (282527): tumor necrosis factor receptor superfamily member 1A precursor [K03158]
  TRADD (504707): tumor necrosis factor receptor type 1-associated DEATH domain protein [K03171]
  FADD (493720): FAS-associated death domain protein [K02373]
  CASP8 (507481): caspase-8 [K04398; EC 3.4.22.61]
  BID (510373): BH3-interacting domain death agonist [K04726]
  BAX (280730): apoptosis regulator BAX [K02159]
  BAK1 (514090): bcl-2 homologous antagonist/killer [K14021]
  VDAC1 (282119): voltage-dependent anion-selective channel protein 1 [K05862]
  SLC25A4 (282478): ADP/ATP translocase 1 [K05863]
  SLC25A5 (282479): ADP/ATP translocase 2 [K05863]
  SLC25A6 (282480): ADP/ATP translocase 3 [K05863]
  SLC25A31 (541168): ADP/ATP translocase 4 [K05863]
  787122: ADP/ATP translocase 1 [K05863]
  132344463: ADP/ATP translocase 3 [K05863]
  CYCS (510767): cytochrome c [K08738]
  CYCT (781996): cytochrome c 2 [K08738]
  100847700: cytochrome c [K08738]
  100847304: cytochrome c [K08738]
  112447733: cytochrome c [K08738]
  APAF1 (537782): apoptotic protease-activating factor 1 [K02084]
  CASP9 (100140945): caspase-9 [K04399; EC 3.4.22.62]
  CASP3 (408016): caspase-3 [K02187; EC 3.4.22.56]
  CPSF4 (280875): cleavage and polyadenylation specificity factor subunit 4 [K14404]
  CPSF4L (790056): LOW QUALITY PROTEIN: putative cleavage and polyadenylation specificity factor subunit 4-like protein [K14404]
  PABPN1 (282298): polyadenylate-binding protein 2 [K14396]
  PABPN1L (617429): LOW QUALITY PROTEIN: embryonic polyadenylate-binding protein 2 [K14396]
  616281: polyadenylate-binding protein 2-like [K14396]
  112442288: polyadenylate-binding protein 2-like [K14396]
  NXF1 (512136): nuclear RNA export factor 1 [K14284]
  NXF2 (613789): nuclear RNA export factor 2 [K14284]
  615581: nuclear RNA export factor 3 isoform X1 [K14284]
  785244: LOW QUALITY PROTEIN: nuclear RNA export factor 3 [K14284]
  NXF3 (523530): nuclear RNA export factor 3 isoform X1 [K14284]
  132344734: nuclear RNA export factor 3-like [K14284]
  NXT1 (520351): NTF2-related export protein 1 [K14285]
  NXT2 (513043): NTF2-related export protein 2 [K14285]
  HNRNPUL1 (533197): heterogeneous nuclear ribonucleoprotein U-like protein 1 [K15047]
  RAE1 (513080): mRNA export factor [K14298]
  NUP98 (540004): nuclear pore complex protein Nup98-Nup96 isoform X2 [K14297]
  RSAD2 (506415): S-adenosylmethionine-dependent nucleotide dehydratase RSAD2 precursor [K15045]
  FDPS (281156): farnesyl pyrophosphate synthase [K00787; EC 2.5.1.1, 2.5.1.10]
  PRKCA (282001): protein kinase C alpha type [K02677; EC 2.7.11.13]
  RAF1 (521196): RAF proto-oncogene serine/threonine-protein kinase [K04366; EC 2.7.11.1]
  MAP2K1 (533199): dual specificity mitogen-activated protein kinase kinase 1 [K04368; EC 2.7.12.2]
  101905399: LOW QUALITY PROTEIN: dual specificity mitogen-activated protein kinase kinase 1-like [K04368; EC 2.7.12.2]
  MAP2K2 (510434): dual specificity mitogen-activated protein kinase kinase 2 [K04369; EC 2.7.12.2]
  MAPK1 (327672): mitogen-activated protein kinase 1 [K04371; EC 2.7.11.24]
  MAPK3 (531391): mitogen-activated protein kinase 3 [K04371; EC 2.7.11.24]
  ACTG1 (404122): actin, cytoplasmic 2 [K05692]
  ACTB (280979): actin, cytoplasmic 1 [K05692]
  RAB11A (534708): ras-related protein Rab-11A [K07904]
  RAB11B (532723): ras-related protein Rab-11B [K07905]
  XPO1 (510568): exportin-1 [K14290]
  KPNA1 (539679): importin subunit alpha-5 [K23940]
  KPNA2 (513592): importin subunit alpha-1 [K15043]
  KPNA7 (789280): importin subunit alpha-8 [K15043]
  KPNA6 (531602): importin subunit alpha-7 [K15042]
  KPNA5 (783596): importin subunit alpha-6 [K15042]

## Compounds on the reference map, across all species
Hydrogen peroxide; H+; Phosphatidylinositol-3,4,5-trisphosphate

The pathway described above: Influenza A - Bos taurus (cow)
KEGG pathway bta05164
Class: Human Diseases > Infectious disease: viral

Influenza is a contagious respiratory disease caused by influenza virus infection. Influenza A virus is responsible for both annual seasonal epidemics and periodic worldwide pandemics. Novel strains that cause pandemics arise from avian influenza virus by genetic reassortment among influenza viruses and two surface glycoproteins HA and NA form the basis of serologically distinct virus types. The innate immune system recognizes invaded virus through multiple mechanisms. Viral non-structural NS1 protein is a multifunctional virulence factor that interfere IFN-mediated antiviral response. It inhibits IFN production by blocking activation of transcription factors such as NF-kappa B and IRF3. NS1 further inhibits the activation of IFN-induced antiviral genes. PB1-F2 protein is another virulence factor that induce apoptosis of infected cells, which results in life-threatening bronchiolitis.

## Related pathways
  Terpenoid backbone biosynthesis; Nucleocytoplasmic transport; mRNA surveillance pathway; MAPK signaling pathway; Cell cycle; Endocytosis; Apoptosis; Toll-like receptor signaling pathway; NOD-like receptor signaling pathway; RIG-I-like receptor signaling pathway; JAK-STAT signaling pathway; Viral myocarditis

## References
  Edinger TO et al. Entry of influenza A virus: host factors and antiviral targets. J Gen Virol 95:263-77 (2014) doi:10.1099/vir.0.059477-0
  Kido H et al. Host envelope glycoprotein processing proteases are indispensable for entry into human cells by seasonal and highly pathogenic avian influenza viruses. J Mol Genet Med 3:167-75 (2008)
  Ramakrishnan B et al. A Structural and Mathematical Modeling Analysis of the Likelihood of Antibody-Dependent Enhancement in Influenza. Trends Microbiol 24:933-943 (2016) doi:10.1016/j.tim.2016.09.003
  Thanh TT et al. Human H5N1 influenza: current insight into pathogenesis. Int J Biochem Cell Biol 40:2671-4 (2008) doi:10.1016/j.biocel.2008.05.019
  Michael P et al. Influenza A induced cellular signal transduction pathways. J Thorac Dis 5 Suppl 2:S132-41 (2013) doi:10.3978/j.issn.2072-1439.2013.07.42
  Hale BG et al. Innate immune evasion strategies of influenza viruses. Future Microbiol 5:23-41 (2010) doi:10.2217/fmb.09.108
  Sharma K et al. Influenza A virus nucleoprotein exploits Hsp40 to inhibit PKR activation. PLoS One 6:e20215 (2011) doi:10.1371/journal.pone.0020215
  Ehrhardt C et al. Interplay between influenza A virus and the innate immune signaling. Microbes Infect 12:81-7 (2010) doi:10.1016/j.micinf.2009.09.007
  van de Sandt CE et al. Evasion of influenza A viruses from innate and adaptive immune responses. Viruses 4:1438-76 (2012) doi:10.3390/v4091438
  Long JS et al. Host and viral determinants of influenza A virus species specificity. Nat Rev Microbiol 17:67-81 (2019) doi:10.1038/s41579-018-0115-z
  Chen X et al. Host Immune Response to Influenza A Virus Infection. Front Immunol 9:320 (2018) doi:10.3389/fimmu.2018.00320
  Lu X et al. The PI3K/Akt pathway inhibits influenza A virus-induced Bax-mediated apoptosis by negatively regulating the JNK pathway via ASK1. J Gen Virol 91:1439-49 (2010) doi:10.1099/vir.0.018465-0
  Ichinohe T et al. Innate sensors of influenza virus: clues to developing better intranasal vaccines. Expert Rev Vaccines 7:1435-45 (2008) doi:10.1586/14760584.7.9.1435
  Le Sage V et al. Adapting the Stress Response: Viral Subversion of the mTOR Signaling Pathway. Viruses 8:E152 (2016) doi:10.3390/v8060152
  Fan Y et al. Breaking Bad: How Viruses Subvert the Cell Cycle. Front Cell Infect Microbiol 8:396 (2018) doi:10.3389/fcimb.2018.00396
  Varga ZT and Palese P. The influenza A virus protein PB1-F2: killing two birds with one stone? Virulence 2:542-6 (2011) doi:10.4161/viru.2.6.17812
  Atkin-Smith GK et al. The induction and consequences of Influenza A virus-induced cell death. Cell Death Dis 9:1002 (2018) doi:10.1038/s41419-018-1035-6
  Nogales A et al. Modulation of Innate Immune Responses by the Influenza A NS1 and PA-X Proteins. Viruses 10:E708 (2018) doi:10.3390/v10120708
  Dai X et al. Host cellular signaling induced by influenza virus. Sci China Life Sci 54:68-74 (2011) doi:10.1007/s11427-010-4116-z
  Li J et al. Nucleocytoplasmic shuttling of influenza A virus proteins. Viruses 7:2668-82 (2015) doi:10.3390/v7052668
  Dou D et al. Influenza A Virus Cell Entry, Replication, Virion Assembly and Movement. Front Immunol 9:1581 (2018) doi:10.3389/fimmu.2018.01581
  Paterson D and Fodor E. Emerging roles for the influenza A virus nuclear export protein (NEP). PLoS Pathog 8:e1003019 (2012) doi:10.1371/journal.ppat.1003019
